# Lipid metabolism > lipid degradation > phospholipase activities > phospholipase A1 activities > phosphatidylglycerol lipase (PLIP1)

Organism: Triticum dicoccoides
Source: MapMan bin assignment (PLAZA 5.0)

Genes assigned to this bin (4):
- LOC119268394 (phospholipase A1 PLIP1, chloroplastic-like)
- LOC119276291 (phospholipase A1 PLIP1, chloroplastic-like)
- TRIDC3AG023990
- TRIDC3BG027880

Identifier: 5.7.2.1.3
Parent bin: Lipid metabolism > lipid degradation > phospholipase activities > phospholipase A1 activities
